Organism: Halonotius aquaticus. Proteins placed by automatic annotation (unreviewed entries).

Sub-pathway: UMP from uracil
Step 1 of 1: uracil phosphoribosyltransferase (EC 2.4.2.9). Genes: upp (DM826_11290, A0A3A6PJP6)
  UMP + diphosphate = 5-phospho-alpha-D-ribose 1-diphosphate + uracil [RHEA:13017]

Pathway: UMP biosynthesis via salvage pathway (pyrimidine metabolism) in Halonotius aquaticus.
